Organism: Helianthus annuus
Source: MapMan bin assignment (PLAZA 5.0)

Regulatory protein (5):
HanXRQChr03g0069011, HanXRQChr09g0245091, HanXRQChr09g0245101, HanXRQChr05g0137131, HanXRQChr09g0255551

Regulatory protein (2):
HanXRQChr05g0134061, HanXRQChr06g0175951

Lignin polymerization scaffold protein (9):
HanXRQChr01g0024461, HanXRQChr01g0025281, HanXRQChr02g0034561, HanXRQChr08g0210771, HanXRQChr12g0362071, HanXRQChr13g0397591, HanXRQChr13g0426041, HanXRQChr15g0473181, HanXRQChr15g0473191

MapMan bin: Cell wall organisation > Casparian strip formation
Identifier: 21.10
Parent bin: Cell wall organisation
Child terms with annotated genes: Cell wall organisation > Casparian strip formation > regulatory protein (MYB36) (5); Cell wall organisation > Casparian strip formation > regulatory protein (ESB1) (2); Cell wall organisation > Casparian strip formation > lignin polymerization scaffold protein (CASP) (9)
